MapMan bin: RNA processing > organelle machinery > RNA modification > C-to-U RNA editing > PPR-type RNA editing factor activities > RNA editing factor (MEF22)
Species: Coffea canephora
Database: MapMan bin assignment (PLAZA 5.0)
Identifier: 16.11.3.3.4.17
Parent bin: RNA processing > organelle machinery > RNA modification > C-to-U RNA editing > PPR-type RNA editing factor activities

Genes assigned to this bin (1):
- Cc05_g05570
